Organism: Hydrogenophilus thermoluteolus TH-1, genome GCF_003574215.1 (Other_Proteobacteria); 9 of 12 orthologous groups of one pathway present.

- MetL1, Aspartate kinase (COG0527; EC 2.7.2.4): HPTL_RS04440 (WP_119334894.1, 409 aa)
- Asd, Aspartate-semialdehyde dehydrogenase (COG0136; EC 1.2.1.11): HPTL_RS06295 (WP_119335216.1, 381 aa)
- DapA, 4-hydroxy-tetrahydrodipicolinate synthase (COG0329; EC 4.3.3.7): HPTL_RS10180 (WP_119335878.1, 296 aa)
- DapB, 4-hydroxy-tetrahydrodipicolinate reductase (COG0289; EC 1.17.1.8): HPTL_RS06155 (WP_119335192.1, 267 aa)
- DapD, Tetrahydrodipicolinate N-succinyltransferase (COG2171; EC 2.3.1.117): HPTL_RS05500 (WP_119335071.1, 276 aa)
- AbgB, N-acetyldiaminopimelate deacetylase (COG1473; EC 3.5.1.47): HPTL_RS05720 (WP_119335113.1, 402 aa)
- DapF, Diaminopimelate epimerase (COG0253; EC 5.1.1.7): HPTL_RS01040 (WP_119336012.1, 306 aa)
- LysA, Diaminopimelate decarboxylase (COG0019; EC 4.1.1.20): HPTL_RS06595 (WP_119335274.1, 424 aa), HPTL_RS06880 (WP_197713622.1, 426 aa)
- LysX, LysW-2-aminoadipate ligase (COG0189; EC 6.3.2.43): HPTL_RS10650 (WP_119335958.1, 318 aa)
Not found in this genome: ARO8 (COG1167), Lys2b (COG3320), Saccharopine reductase (COG1748)

Pathway or system: Lysine biosynthesis.
